L-serine biosynthesis in Candidatus Pantoea carbekii

Class: Amino-acid biosynthesis. Proteins placed by automatic annotation (unreviewed entries).

Sub-pathway: L-serine from 3-phospho-D-glycerate
Step 1 of 3: phosphoglycerate dehydrogenase (EC 1.1.1.95); 2-oxoglutarate reductase (EC 1.1.1.399). Genes: serA (HHS_01380, U3U8X0)
  (2R)-3-phosphoglycerate + NAD(+) = 3-phosphooxypyruvate + NADH + H(+) [RHEA:12641]
  (R)-2-hydroxyglutarate + NAD(+) = 2-oxoglutarate + NADH + H(+) [RHEA:49612]
Step 2 of 3: phosphoserine transaminase (EC 2.6.1.52). Genes: serC (HHS_07210, U3U3F4)
  O-phospho-L-serine + 2-oxoglutarate = 3-phosphooxypyruvate + L-glutamate [RHEA:14329]
  4-(phosphooxy)-L-threonine + 2-oxoglutarate = (R)-3-hydroxy-2-oxo-4-phosphooxybutanoate + L-glutamate [RHEA:16573]
Step 3 of 3: phosphoserine phosphatase (EC 3.1.3.3). Genes: serB (HHS_05170, U3U7S9)
  O-phospho-D-serine + H2O = D-serine + phosphate [RHEA:24873]
  O-phospho-L-serine + H2O = L-serine + phosphate [RHEA:21208]
